Organism: Homo sapiens

Predicted complexes listed under this subunit:
KHNYN, [this subunit] [hu.MAP3]
KHNYN, [this subunit], CPNE1 [hu.MAP2]
KHNYN, [this subunit], AASDH [hu.MAP3]
KHNYN, [this subunit], GREB1 [hu.MAP3]
KHNYN, [this subunit], AASDH, GREB1 [hu.MAP3]
KHNYN, [this subunit], AASDH, GREB1, C9orf72, WDR41 [hu.MAP3]

Subunit: TKT